Coenzyme metabolism > coenzyme A biosynthesis
Malus domestica, MapMan bin assignment (PLAZA 5.0)

Identifier: 7.4
Parent bin: Coenzyme metabolism
Child terms with annotated genes: Coenzyme metabolism > coenzyme A biosynthesis > pantothenate biosynthesis (2); Coenzyme metabolism > coenzyme A biosynthesis > pantothenate kinase (4); Coenzyme metabolism > coenzyme A biosynthesis > phosphopantothenoylcysteine synthetase (2); Coenzyme metabolism > coenzyme A biosynthesis > phosphopantothenoylcysteine decarboxylase (3); Coenzyme metabolism > coenzyme A biosynthesis > phosphopantetheine adenylyl transferase (3); Coenzyme metabolism > coenzyme A biosynthesis > dephospho-coenzyme A kinase (4)

Coenzyme metabolism > coenzyme A biosynthesis > pantothenate biosynthesis (2):
- MD10G1166100
- MD07G1131200

Coenzyme metabolism > coenzyme A biosynthesis > pantothenate kinase (4):
- MD13G1093600
- MD06G1173300
- MD16G1094800
- MD14G1179800

Coenzyme metabolism > coenzyme A biosynthesis > phosphopantothenoylcysteine synthetase (2):
MD08G1174000, MD15G1360400

Coenzyme metabolism > coenzyme A biosynthesis > phosphopantothenoylcysteine decarboxylase (3):
MD14G1015700, MD14G1164500, MD06G1157900

Coenzyme metabolism > coenzyme A biosynthesis > phosphopantetheine adenylyl transferase (3):
MD02G1144700, MD15G1258400, MD15G1258500

Coenzyme metabolism > coenzyme A biosynthesis > dephospho-coenzyme A kinase (4):
- MD11G1303900
- MD12G1063200
- MD14G1128400
- MD03G1282400
